Organism: Mus musculus (translated from human by orthology)

Regulation collected from pathway and interaction resources:
Galp (Galanin-like peptide) activates [this gene product] [CellChatDB, CellPhoneDB, CellTalkDB, Fantom5, Guide2Pharma, HPMR, Ramilowski2015, Wang, connectomeDB2020, iTALK, scConnect; PMID 983212115944009, 23233848, 9832121, 15944009, 159]
Gal (Galanin peptides) activates [this gene product] [CellChatDB, CellPhoneDB, CellTalkDB, Fantom5, Guide2Pharma, HPMR, Ramilowski2015, STRING, Wang, connectomeDB2020, iTALK, scConnect; PMID 9722565, 9832121, 9880084]
Spx activates [this gene product] [Guide2Pharma, ICELLNET, SIGNOR, connectomeDB2020; PMID 24517231, 30305242]

Target: Galr3
Identifier: O88853
Protein name: Galanin receptor type 3